Energy Metabolism in Vibrio natriegens NBRC 15636 = ATCC 14048 = DSM 759
Subsystem of model_VN_M9_vio-fad (27410/group-assignment-2021-group_1_vibrio_natriegens_2021), a genome-scale metabolic model of Vibrio natriegens NBRC 15636 = ATCC 14048 = DSM 759. It holds 8 reactions and 7 genes.
The model file names no subsystems; reactions are grouped by the subsystem or pathway that their identifiers have in BiGG, VMH, KEGG or MetaCyc, so a group may be only a fragment of its pathway.

reaction | equation | compartment | EC | gene rule | PMID
Menaquinone:FAD oxidoreductase | FADH2 + Menaquinone 8 -> FAD + Menaquinol 8 | cytosol | - | WP_050571931.1 | -
Formate Dehydrogenase (menaquinone-8) (periplasm) 2 protons | 3 H+ [cytosol] + Menaquinone 8 [cytosol] + Formate [periplasm] -> Menaquinol 8 [cytosol] + CO2 [periplasm] + 2 H+ [periplasm] | several | 1.2.2.1 | WP_014231265.1 and WP_014231814.1 | -
Hydrogenase (menaquinone8: 2 protons) | 2 H+ [cytosol] + H2 [cytosol] + Menaquinone 8 [cytosol] -> Menaquinol 8 [cytosol] + 2 H+ [extracellular space] | several | - | WP_014232403.1 | -
NAD:FAD oxidoreductase | FADH2 + 2 NAD+ + Ferredoxin (reduced form 4:2) <-> FAD + 2 NADH + Ferredoxin (oxidized form 4:2) | cytosol | - | WP_020335253.1 | -
Cytochrome-c oxidase (2 protons translocated) periplasm | 4 H+ [cytosol] + 0.5 O2 [cytosol] + 2 Ferrocytochrome C [cytosol] -> H2O [cytosol] + 2 H+ [periplasm] + 2 Ferricytochrome c [cytosol] | several | 1.9.3.1 | - | -
Periplasmic Cytochromes Intracellular cytochrome electron transfer (proton coupled, 1 H+ in) | H+ [cytosol] + Ferricytochrome c [cytosol] + Periplasmic cytochromes c type - reduced [periplasm] -> H+ [periplasm] + Ferrocytochrome C [cytosol] + Periplasmic cytochromes c type oxidized [periplasm] | several | - | WP_020332901.1 | -
Rubredoxin oxidoreductase | NADH + 2 Rubredoxin oxidized -> H+ + NAD+ + 2 Rubredoxin reduced | cytosol | - | WP_020334850.1 | -
Rubredoxin oxygen reductase | 4 H+ + O2 + 4 Rubredoxin reduced -> 2 H2O + 4 Rubredoxin oxidized | cytosol | - | - | -

Genes: WP_050571931.1, WP_014231265.1, WP_014231814.1, WP_014232403.1, WP_020335253.1, WP_020332901.1, WP_020334850.1